Organism: Silicimonas algicola KC90, genome GCF_003970735.1 (Alphaproteobacteria); 16 of 20 orthologous groups of one pathway present.

- PurF, Glutamine phosphoribosylpyrophosphate amidotransferase (COG0034; EC 2.4.2.14): EF888_RS16255 (WP_109759815.1, 493 aa)
  5-phospho-beta-D-ribosylamine + L-glutamate + diphosphate = 5-phospho-alpha-D-ribose 1-diphosphate + L-glutamine + H2O
- PurD, Phosphoribosylamine-glycine ligase (COG0151; EC 6.3.4.13): EF888_RS09420 (WP_109758756.1, 421 aa)
  5-phospho-beta-D-ribosylamine + glycine + ATP = N(1)-(5-phospho-beta-D-ribosyl)glycinamide + ADP + phosphate + H(+)
- PurN, Folate-dependent phosphoribosylglycinamide formyltransferase (COG0299; EC 2.1.2.2): EF888_RS08855 (WP_109758653.1, 209 aa)
  N(1)-(5-phospho-beta-D-ribosyl)glycinamide + (6R)-10-formyltetrahydrofolate = N(2)-formyl-N(1)-(5-phospho-beta-D-ribosyl)glycinamide + (6S)-5,6,7,8-tetrahydrofolate + H(+)
- PurL1, Phosphoribosylformylglycinamidine (FGAM) synthase, synthetase domain (COG0046; EC 6.3.5.3): EF888_RS03835 (WP_109757529.1, 722 aa)
  N(2)-formyl-N(1)-(5-phospho-beta-D-ribosyl)glycinamide + L-glutamine + ATP + H2O = 2-formamido-N(1)-(5-O-phospho-beta-D-ribosyl)acetamidine + L-glutamate + ADP + phosphate + H(+)
- PurL2, Phosphoribosylformylglycinamidine (FGAM) synthase, glutamine amidotransferase domain (COG0047; EC 6.3.5.3): EF888_RS03550 (WP_109757483.1, 222 aa)
  N(2)-formyl-N(1)-(5-phospho-beta-D-ribosyl)glycinamide + L-glutamine + ATP + H2O = 2-formamido-N(1)-(5-O-phospho-beta-D-ribosyl)acetamidine + L-glutamate + ADP + phosphate + H(+)
- PurS, Phosphoribosylformylglycinamidine (FGAM) synthase, PurS subunit (COG1828; EC 6.3.5.3): EF888_RS03540 (WP_109757481.1, 79 aa)
  N(2)-formyl-N(1)-(5-phospho-beta-D-ribosyl)glycinamide + L-glutamine + ATP + H2O = 2-formamido-N(1)-(5-O-phospho-beta-D-ribosyl)acetamidine + L-glutamate + ADP + phosphate + H(+)
- PurM, Phosphoribosylaminoimidazole (AIR) synthetase (COG0150; EC 6.3.3.1): EF888_RS08850 (WP_109758652.1, 350 aa)
  2-formamido-N(1)-(5-O-phospho-beta-D-ribosyl)acetamidine + ATP = 5-amino-1-(5-phospho-beta-D-ribosyl)imidazole + ADP + phosphate + H(+)
- PurK, Phosphoribosylaminoimidazole carboxylase (NCAIR synthetase) (COG0026; EC 6.3.4.18): EF888_RS02750 (WP_109757340.1, 365 aa)
  5-amino-1-(5-phospho-beta-D-ribosyl)imidazole + hydrogencarbonate + ATP = 5-carboxyamino-1-(5-phospho-D-ribosyl)imidazole + ADP + phosphate + 2 H(+)
- PurE, Phosphoribosylcarboxyaminoimidazole (NCAIR) mutase (COG0041; EC 5.4.99.18): EF888_RS02745 (WP_109757339.1, 161 aa)
  5-carboxyamino-1-(5-phospho-D-ribosyl)imidazole + H(+) = 5-amino-1-(5-phospho-D-ribosyl)imidazole-4-carboxylate
- PurC, Phosphoribosylaminoimidazole-succinocarboxamide (SAICAR) synthase (COG0152; EC 6.3.2.6): EF888_RS03535 (WP_109757480.1, 253 aa)
  5-amino-1-(5-phospho-D-ribosyl)imidazole-4-carboxylate + L-aspartate + ATP = (2S)-2-[5-amino-1-(5-phospho-beta-D-ribosyl)imidazole-4-carboxamido]succinate + ADP + phosphate + 2 H(+)
- PurB, Adenylosuccinate lyase (COG0015; EC 4.3.2.2): EF888_RS11830 (WP_109758395.1, 434 aa), EF888_RS17675 (WP_109759545.1, 443 aa)
  (1) N(6)-(1,2-dicarboxyethyl)-AMP = fumarate + AMP. (2) (2S)-2-[5-amino-1-(5-phospho-beta-D-ribosyl)imidazole-4-carboxamido]succinate = 5-amino-1-(5-phospho-beta-D-ribosyl)imidazole-4-carboxamide + fumarate
- PurH, Phosphoribosylaminoimidazolecarboxamide formyltransferase (AICAR transformylase) (COG0138; EC 2.1.2.3): EF888_RS19135 (WP_109760838.1, 529 aa)
  (6R)-10-formyltetrahydrofolate + 5-amino-1-(5-phospho-beta-D-ribosyl)imidazole-4-carboxamide = 5-formamido-1-(5-phospho-D-ribosyl)imidazole-4-carboxamide + (6S)-5,6,7,8-tetrahydrofolate
- PurA, Adenylosuccinate synthase (COG0104; EC 6.3.4.4): EF888_RS06950 (WP_109760192.1, 430 aa)
  IMP + L-aspartate + GTP = N(6)-(1,2-dicarboxyethyl)-AMP + GDP + phosphate + 2 H(+)
- GuaB, IMP dehydrogenase/GMP reductase (COG0516; EC 1.1.1.205): EF888_RS12250 (WP_109758320.1, 483 aa)
  IMP + NAD(+) + H2O = XMP + NADH + H(+)
- GuaA1, GMP synthase, glutamine amidotransferase domain (COG0518; EC 6.3.5.2): EF888_RS01000 (WP_109760577.1, 227 aa), EF888_RS09470 (WP_109758766.1, 252 aa), EF888_RS11405 (WP_109758475.1, 526 aa)
  XMP + L-glutamine + ATP + H2O = GMP + L-glutamate + AMP + diphosphate + 2 H(+)
- GuaA2, GMP synthase, PP-ATPase domain/subunit (COG0519; EC 6.3.5.2): EF888_RS11405 (WP_109758475.1, 526 aa)
  XMP + L-glutamine + ATP + H2O = GMP + L-glutamate + AMP + diphosphate + 2 H(+)
Not found in this genome: PurT (COG0027), PurU (COG0788), PurP (COG1759), PurO (COG3363)

Pathway or system: Purine biosynthesis.
